CTP biosynthesis via salvage pathway in Hazenella coriacea

Class: Pyrimidine metabolism. Proteins placed by automatic annotation (unreviewed entries).

Sub-pathway: CTP from cytidine
Step 1 of 3: uridine/cytidine kinase (EC 2.7.1.48). Genes: udk (EDD58_102518, A0A4R3LC83)
  uridine + ATP = UMP + ADP + H(+) [RHEA:16825]
  cytidine + ATP = CMP + ADP + H(+) [RHEA:24674]
